Carbapenem biosynthesis - Acinetobacter variabilis
KEGG pathway avb00332
Organism: Acinetobacter variabilis (Prokaryotes > Bacteria > other Gammaproteobacteria > Acinetobacter)
Genes are placed on KEGG's reference pathway by orthology. The organism may not use every step.
Class: Metabolism > Biosynthesis of other secondary metabolites

Carbapenems are broad-spectrum beta-lactam antibiotics, which are often considered as the antibiotics of last resort. A naturally occurring carbapenem, thienamycin, was first discovered in Streptomyces cattleya. This diagram shows how a simple carbapenem, carbapenem-3-carboxylate, is synthesized from malonyl-CoA and pyrroline-5-carboxylate. For structurally complex carbapenems, such as thienamycin, olivanic acid, epi-thienamycin and carbapenems of the OA-6129 group, uncertainty remains about the mechanism and timing for the inversion of the C-5 carbapenam bridgehead, the desaturation of the C-2/C-3 bond and the attachment of the C-2 and C-6 side chains.

Reactions
- L-Glutamate => L-Glutamyl 5-phosphate. ATP + L-Glutamate <=> ADP + L-Glutamyl 5-phosphate (R00239, EC 2.7.2.11). Catalysed by glutamate 5-kinase: proB (RYU24_20250).
- L-Glutamyl 5-phosphate => L-Glutamate 5-semialdehyde. L-Glutamate 5-semialdehyde + Orthophosphate + NADP+ <=> L-Glutamyl 5-phosphate + NADPH + H+ (R03313, EC 1.2.1.41). Catalysed by glutamate-5-semialdehyde dehydrogenase: proA (RYU24_26170).
